3,4-dihydroxybenzoate biosynthesis in Periconia macrospinosa

Class: Aromatic compound metabolism. Proteins placed by automatic annotation (unreviewed entries).

Sub-pathway: 3,4-dihydroxybenzoate from 3-dehydroquinate
Step 1 of 2: 3-dehydroquinate dehydratase (EC 4.2.1.10). Genes: qutE (DM02DRAFT_18962, A0A2V1DMP1), qutE (DM02DRAFT_83880, A0A2V1E4P4)
  3-dehydroquinate = 3-dehydroshikimate + H2O [RHEA:21096]
